CDP-diacylglycerol biosynthesis in Actinopolyspora alba

Class: Phospholipid metabolism. Proteins placed by automatic annotation (unreviewed entries).

Sub-pathway: CDP-diacylglycerol from sn-glycerol 3-phosphate
Step 3 of 3: phosphatidate cytidylyltransferase (EC 2.7.7.41). Genes: SAMN04487819_115119 (A0A1I2B7M5)
  a 1,2-diacyl-sn-glycero-3-phosphate + CTP + H(+) = a CDP-1,2-diacyl-sn-glycerol + diphosphate [RHEA:16229]
